Protein lipoylation via endogenous pathway in Haloechinothrix alba

Class: Protein modification. Proteins placed by automatic annotation (unreviewed entries).

Sub-pathway: protein N(6)-(lipoyl)lysine from octanoyl-[acyl-carrier-protein]
Step 1 of 2: lipoyl(octanoyl) transferase (EC 2.3.1.181). Genes: lipB (SAMN06265360_106175, A0A238WHA7)
  octanoyl-[ACP] + L-lysyl-[protein] = N(6)-octanoyl-L-lysyl-[protein] + holo-[ACP] + H(+) [RHEA:17665]
Step 2 of 2: lipoyl synthase (EC 2.8.1.8). Genes: lipA (SAMN06265360_13612, A0A239AE61)
  [[Fe-S] cluster scaffold protein carrying a second [4Fe-4S](2+) cluster] + N(6)-octanoyl-L-lysyl-[protein] + 2 oxidized [2Fe-2S]-[ferredoxin] + 2 S-adenosyl-L-methionine + 4 H(+) = [[Fe-S] cluster scaffold protein] + N(6)-[(R)-dihydrolipoyl]-L-lysyl-[protein] + 4 Fe(3+) + 2 hydrogen sulfide + 2 5'-deoxyadenosine + 2 L-methionine + 2 reduced [2Fe-2S]-[ferredoxin] [RHEA:16585]
